Iron-sulfur cluster biosynthesis in Paxillus rubicundulus Ve08.2h10

Class: Cofactor biosynthesis. Proteins placed by automatic annotation (unreviewed entries).

Other members. Genes: PAXRUDRAFT_827310 (A0A0D0DQY3)
